Peptide ligand-binding receptors

Organism: Sus scrofa
Source: Reactome R-SSC-375276

Inferred computationally, by protein orthology, from the curated human pathway; names of forms and residue numbers follow that pathway's proteins.

PMID: 15734727, 16847439, 10977869, 16918325, 12432945, 14507421, 17604107, 14576899, 17293890, 12895595, 16612131

Parent pathway: Class A/1 (Rhodopsin-like receptors)
Child pathways:
- Relaxin receptors
- Orexin and neuropeptides FF and QRFP bind to their respective receptors
- Tachykinin receptors bind tachykinins
- Chemokine receptors bind chemokines
- Vasopressin-like receptors

Steps, following the curated links (steps without a link are placed after those that make their inputs):

Step 1. XK:KEL:Zn2+ cleaves EDN3
EDN3(97-238) => EDN3(118-238) + EDN3(97-117)
Takes place in: extracellular region
Catalyst: XK:KEL:Zn2+ [plasma membrane], metalloendopeptidase activity (EC 3.4.24.-)
Where:
  XK:KEL:Zn2+ = complex of Zn2+, KEL, XK
PMID: 10438732, 9593744
Leads to: step 5, step 6

Step 2. ARBs bind AGTR1
ARBs [extracellular region] + AGTR1 [plasma membrane] => ARBs:AGTR1 [plasma membrane]
Where:
  ARBs = any of candesartan, eprosartan, irbesartan, losartan, olmesartan, telmisartan, valsartan, forasartan
  candesartan = candesartan [Guide to Pharmacology:587]
  eprosartan = eprosartan [Guide to Pharmacology:588]
  irbesartan = irbesartan [Guide to Pharmacology:589]
  losartan = losartan [Guide to Pharmacology:590]
  olmesartan = olmesartan [Guide to Pharmacology:591]
  telmisartan = telmisartan [Guide to Pharmacology:592]
  valsartan = valsartan [Guide to Pharmacology:3937]
  forasartan = forasartan [Guide to Pharmacology:6896]
  ARBs:AGTR1 = complex of ARBs, AGTR1
PMID: 7717281, 10854085, 19922995, 11967728, 11759645, 11800061, 9322828, 8913546, 23946449, 14749145, 21421652, 11021956, 24124375, 10451039, 9156352, 11683476

Step 3. AGT(25-32) binds to AGTR1
AGT(25-32) [extracellular region] + AGTR1 [plasma membrane] => AGTR1:AGT(25-32) [plasma membrane]
Negative regulators: ARBs:AGTR1 [plasma membrane]
Where:
  AGTR1:AGT(25-32) = complex of AGT(25-32), AGTR1
PMID: 1567413
Follows, from another pathway: Angiotensin-converting Enzyme Hydrolyzes Angiotensin I to Yield Angiotensin II (in Metabolism of Angiotensinogen to Angiotensins); Secreted Angiotensin-converting Enzyme Hydrolyzes Angiotensin I to Yield Angiotensin II (in Metabolism of Angiotensinogen to Angiotensins)

Step 4. ECE1 cleaves EDN1(53-90)
EDN1(53-90) => EDN1
Takes place in: extracellular region
Catalyst: ECE1 [plasma membrane], metalloendopeptidase activity (EC 3.4.24.-)
PMID: 10462527, 9396733, 12056551, 8062389, 26956245
Leads to: step 5, step 6

Step 5. EDNRA,EDNRB bind EDNs
EDNs [extracellular region] + EDNRA,EDNRB [plasma membrane] => EDNRA,EDNRB:EDNs [plasma membrane]
Where:
  EDNs = any of EDN1, EDN2, EDN3(97-117)
  EDNRA,EDNRB = any of EDNRA, EDNRB
  EDNRA,EDNRB:EDNs = complex of EDNs, EDNRA,EDNRB
PMID: 1710450, 8440682, 2649896, 1719979

Step 6. EDNRA binds EDNs
EDNs [extracellular region] + EDNRA [plasma membrane] => EDNRA:EDNs [plasma membrane]
Where:
  EDNRA:EDNs = complex of EDNs, EDNRA
PMID: 8440682, 2649896, 1719979

Step 7. AGT(25-32) binds to AGTR2
AGT(25-32) [extracellular region] + AGTR2 [plasma membrane] => AGTR2:AGT(25-32) [plasma membrane]
Where:
  AGTR2:AGT(25-32) = complex of AGT(25-32), AGTR2
PMID: 8185599
Follows, from another pathway: Angiotensin-converting Enzyme Hydrolyzes Angiotensin I to Yield Angiotensin II (in Metabolism of Angiotensinogen to Angiotensins); Secreted Angiotensin-converting Enzyme Hydrolyzes Angiotensin I to Yield Angiotensin II (in Metabolism of Angiotensinogen to Angiotensins)

Step 8. Apelin receptor binds to apelin
APLNR [plasma membrane] + APLN(65-77) [extracellular region] => APLNR:Apelin peptides [plasma membrane]
Where:
  APLNR:Apelin peptides = complex of APLNR, APLN(65-77)
PMID: 9792798, 8294032

Step 9. Prokineticin receptors bind prokineticin
PROKR1,PROKR2 [plasma membrane] + PROK1,PROK2 [extracellular region] => PROKR1,PROKR2:PROK1,PROK2 [plasma membrane]
Where:
  PROKR1,PROKR2 = any of PROKR1, PROKR2
  PROK1,PROK2 = any of PROK1, PROK2
  PROKR1,PROKR2:PROK1,PROK2 = complex of PROKR1,PROKR2, PROK1,PROK2
PMID: 11259612, 12427552, 12054613

Step 10. DARC is a non-specific receptor for many chemokines
ACKR1 [plasma membrane] + CXCL8 [extracellular region] => DARC:IL8 [plasma membrane]
Where:
  DARC:IL8 = complex of ACKR1, CXCL8
PMID: 12956774, 49254, 8248172

Step 11. Galanin receptors can bind galanin
GALR1-3 [plasma membrane] + GAL [extracellular region] => GALR1-3:GAL [plasma membrane]
Where:
  GALR1-3 = any of GALR1, I3LTJ3, GALR3
  GALR1-3:GAL = complex of GALR1-3, GAL
PMID: 9722565, 1722333, 1710578, 9685625, 9832121, 7524088

Step 12. GPR37 binds prosaptide
GPR37 [plasma membrane] + PSAP(326-340) [extracellular region] => GPR37:PSAP fragments [plasma membrane]
Where:
  GPR37:PSAP fragments = complex of GPR37, PSAP(326-340)
PMID: 23690594

Step 13. Neuropeptide S receptor binds neuropeptide S
NPSR1 [plasma membrane] + NPS [extracellular region] => NPSR1:NPS [plasma membrane]
Where:
  NPSR1:NPS = complex of NPSR1, NPS
PMID: 15312648, 17613937, 15947423, 14757815, 15941840

Step 14. Prolactin-releasing hormone receptor binds PRH
PRLHR [plasma membrane] + PRLH(34-53) [extracellular region] => PRLHR:PRLH peptides [plasma membrane]
Where:
  PRLHR:PRLH peptides = complex of PRLHR, PRLH(34-53)
PMID: 10498338, 9607765, 8666380, 11030716

Step 15. Thyrotropin-releasing hormone receptor binds thyrotropin
TRHR [plasma membrane] + TRH(227-229) [extracellular region] => TRH:TRHR [plasma membrane]
Where:
  TRH:TRHR = complex of TRHR, TRH(227-229)
PMID: 8395824

Step 16. Neurolysin degrades neurotensin
NTS(151-163) => NTS(161-163) + NTS(151-160)
Takes place in: extracellular region
Catalyst: Homologues of NLN, metalloendopeptidase activity (EC 3.4.24.-)
Where:
  Homologues of NLN = any of NLN
PMID: 3525564, 21458920, 9208137, 7592986, 27496565, 12372844, 24386939, 24164478

Step 17. Bombesin-like receptors bind bombesin homologues
Bombesin-like receptor [plasma membrane] + Bombesin-like peptide [extracellular region] => Bombesin-like receptor:bombesin-like peptide [plasma membrane]
Where:
  Bombesin-like receptor = any of GRPR, Homologues of NMBR, BRS3
  Homologues of NMBR = any of NMBR
  Bombesin-like peptide = any of GRP(24-50), NMB(47-56)
  Bombesin-like receptor:bombesin-like peptide = complex of Bombesin-like receptor, Bombesin-like peptide
PMID: 3003116, 8383682, 2458345, 1655761

Step 18. Opioid receptors bind opioid peptides
Opioid ligands [extracellular region] + Opioid receptors [plasma membrane] => Opioid receptor:opioid ligand [plasma membrane]
Where:
  Opioid ligands = any of POMC(237-267), PDYN(207-238), PENK(230-234)
  Opioid receptors = any of OPRD1, OPRM1, OPRK1
  Opioid receptor:opioid ligand = complex of Opioid ligands, Opioid receptors
PMID: 195688, 6128656, 9422738, 7624359, 6281660, 6274691, 7905839, 8201839, 7057924

Step 19. Neurotensin receptors can bind neurotensins
NTSR1,NTSR2 [plasma membrane] + NTS(151-163) [extracellular region] => NTSR1,NTSR2:NTS(151-163) [plasma membrane]
Where:
  NTSR1,NTSR2 = any of NTSR1, NTSR2
  NTSR1,NTSR2:NTS(151-163) = complex of NTSR1,NTSR2, NTS(151-163)
PMID: 9530155, 8381365, 9851594

Step 20. Neuropeptide Y receptors can bind neuropeptide Y-related peptides
NPY receptor ligands [extracellular region] + Neuropeptide Y receptors [plasma membrane] => Neuropeptide Y receptors:NPY receptor ligands [plasma membrane]
Where:
  NPY receptor ligands = any of NPY, PPY(30-65), PYY(29-64)
  Neuropeptide Y receptors = any of NPY2R, PPYR1 (NPY4R), NPY5R
  Neuropeptide Y receptors:NPY receptor ligands = complex of NPY receptor ligands, Neuropeptide Y receptors
PMID: 1317848, 7592910, 3202875, 6373251, 7592911, 6589611, 10461880

Step 21. GPR37L binds prosaposin
GPR37L1 [plasma membrane] + PSAP(326-340) [extracellular region] => GPR37L1:Prosaposin fragments [plasma membrane]
Where:
  GPR37L1:Prosaposin fragments = complex of PSAP(326-340), GPR37L1
PMID: 23690594

Step 22. Nociceptin receptor binds to nociceptin
OPRL1 [plasma membrane] + PNOC(130-146) [extracellular region] => Nociceptin receptor:Nociceptin [plasma membrane]
Where:
  Nociceptin receptor:Nociceptin = complex of OPRL1, PNOC(130-146)
PMID: 9521323, 8710928, 8137918

Step 23. MLNR (GPR38) is a receptor for motilin
MLNR [plasma membrane] + MLN(26-47) [extracellular region] => MLNR:MLN(24-47) [plasma membrane]
Where:
  MLNR:MLN(24-47) = complex of MLNR, MLN(26-47)
PMID: 9441746, 10381885

Step 24. EDNRA binds selective ERAs
EDNRA [plasma membrane] + selective ERAs [extracellular region] => EDNRA:selective ERAs [plasma membrane]
Where:
  selective ERAs = any of ambrisentan, sitaxsentan
  ambrisentan = ambrisentan [Guide to Pharmacology:3951]
  sitaxsentan = sitaxsentan [Guide to Pharmacology:3950]
  EDNRA:selective ERAs = complex of EDNRA, selective ERAs
PMID: 9171878, 33314936, 32985601, 15139756

Step 25. GPCR neuropeptide receptor binds neuropeptides B and W
Neuropeptides B/W [extracellular region] + Neuropeptides B/W receptors [plasma membrane] => Neuropeptides B/W receptor:neuropeptides B/W [plasma membrane]
Where:
  Neuropeptides B/W = any of NPB(25-48), NPW(33-55)
  Neuropeptides B/W receptors = any of NPBWR1, NPBWR2
  Neuropeptides B/W receptor:neuropeptides B/W = complex of Neuropeptides B/W, Neuropeptides B/W receptors
PMID: 7590751, 12719537

Step 26. EDNRA, EDNRB bind EDNR antagonists
non-selective ERAs [extracellular region] + EDNRA,EDNRB [plasma membrane] => EDNRA,EDNRB:non-selective ERAs [plasma membrane]
Where:
  non-selective ERAs = any of macitentan, bosentan
  macitentan = macitentan [Guide to Pharmacology:7352]
  bosentan = bosentan [Guide to Pharmacology:3494]
  EDNRA,EDNRB:non-selective ERAs = complex of non-selective ERAs, EDNRA,EDNRB
PMID: 8823230, 8035319, 24906252, 33314936

Step 27. Somatostatin receptors bind somatostatin and cortistatin
Somatostatin, cortistatin [extracellular region] + Somatostatin receptors [plasma membrane] => Somatostatin receptor:somatostatin [plasma membrane]
Where:
  Somatostatin, cortistatin = any of SST(103-116), CORT(89-105)
  Somatostatin receptors = any of SSTR1, SSTR3, SSTR5
  Somatostatin receptor:somatostatin = complex of Somatostatin, cortistatin, Somatostatin receptors
PMID: 1337145, 7792934, 8373420, 6126875, 1346068

Step 28. ECE2 cleaves EDN1(53-90)
EDN1(53-90) => EDN1
Takes place in: transport vesicle
Catalyst: ECE2 [transport vesicle membrane], metalloendopeptidase activity (EC 3.4.24.-)
PMID: 7797512, 10222335, 11718899, 12560336, 26956245, 10811845

Step 29. C5a receptor binds C5a anaphylatoxin
C5AR1 [plasma membrane] + C5(678-751) [extracellular region] => C5AR1:C5a [plasma membrane]
Where:
  C5AR1:C5a = complex of C5AR1, C5(678-751)
PMID: 1847994, 690134
Follows, from another pathway: Activation of C5 (in Activation of C3 and C5)

Step 30. ACTH binds MC2R
MC2R [plasma membrane] + POMC(138-176) [extracellular region] => POMC(138-176):MC2R [plasma membrane]
Where:
  POMC(138-176):MC2R = complex of MC2R, POMC(138-176)
PMID: 14463577, 8463333, 1325670

Step 31. C5AR2 binds anaphylatoxins and thier desArginated derivatives
C5AR2 ligands [extracellular region] + C5AR2 [plasma membrane] => C5AR2:C5AR2 ligands [plasma membrane]
Where:
  C5AR2 ligands = any of C5(678-751), C3(672-748)
  C5AR2:C5AR2 ligands = complex of C5AR2 ligands, C5AR2
PMID: 12540846, 11773063, 19641221, 17068344

Step 32. Melanocortin receptors bind melanocortins
Melanocortin receptors [plasma membrane] + POMC(138-150) [extracellular region] => MSH:Melanocortin receptors [plasma membrane]
Where:
  Melanocortin receptors = any of MC1R, MC3R(1-323), MC4R, MC5R
  MSH:Melanocortin receptors = complex of Melanocortin receptors, POMC(138-150)
PMID: 6274691, 1325670

Step 33. Melanin-concentrating hormone receptors bind MCH
MCHR1,MCHR2 [plasma membrane] + PMCH(147-165) [extracellular region] => MCHR1,MCHR2:PMCH(147-165) [plasma membrane]
Where:
  MCHR1,MCHR2 = any of F1SRB6, MCHR2
  MCHR1,MCHR2:PMCH(147-165) = complex of MCHR1,MCHR2, PMCH(147-165)
PMID: 10421367, 10421368, 11562423, 12036292

Step 34. Neuromedin-U receptors bind neuromedins U, S
NMU [extracellular region] + NMUR1,NMUR2 [plasma membrane] => NMUR1,NMUR2:NMU [plasma membrane]
Where:
  NMUR1,NMUR2 = any of NMUR1, NMUR2
  NMUR1,NMUR2:NMU = complex of NMU, NMUR1,NMUR2
PMID: 10899166

Step 35. G protein-coupled estrogen receptor 1 binds estrogen non-classically
GPER1 [plasma membrane] + ESTG [extracellular region] => GPER1:ESTG [plasma membrane]
Where:
  ESTG = estrogen
  GPER1:ESTG = complex of GPER1, ESTG
PMID: 15539556, 9070864

Step 36. Proteinase-activated receptors can bind thrombin
activated thrombin (factor IIa) [extracellular region] + Proteinase-activated receptors [plasma membrane] => Thrombin:Proteinase-activated receptors [plasma membrane]
Where:
  activated thrombin (factor IIa) = complex of F2(364-622), F2(315-363), 6 Ca2+
  Proteinase-activated receptors = any of F2R(27-425), F2RL2(22-374) homologue A0A287B165, F2RL3(18-385), F2RL1(37-397)
  Thrombin:Proteinase-activated receptors = complex of activated thrombin (factor IIa), Proteinase-activated receptors
PMID: 873923, 10079109, 8615752

Step 37. Urotensin-2 receptor binds urotensin-2 and 2B
UTS2R [plasma membrane] + UTS2,UTS2B [extracellular region] => UTSR:UTS2,UTS2B [plasma membrane]
Where:
  UTS2,UTS2B = any of UTS2, UTS2B
  UTSR:UTS2,UTS2B = complex of UTS2R, UTS2,UTS2B
PMID: 10499587, 14550283

Participating genes (sub-pathways included) (162): 2182, 2213, A0A287B165, A0A287BA96, ACKR1, ACKR2, ACKR3, ACKR4, AGT, AGTR1, AGTR2, AMCF-II, APLN, APLNR, AVP, AVPR1A, AVPR1B, AVPR2, BRS3, C3, C5, C5AR1, C5AR2, CCL1, CCL16, CCL17, CCL19, CCL2, CCL20, CCL21, CCL22, CCL25, CCL27, CCL3L1, CCL4, CCL5, CCR1, CCR10, CCR2, CCR4, CCR5, CCR6, CCR7, CCR8, CCR9, CCRL2, CORT, CXCL10, CXCL12, CXCL13, CXCL16, CXCL2, CXCL8, CXCL9, CXCR2, CXCR3, CXCR4, CXCR5, CXCR6, ECE1, ECE2, EDN1, EDN2, EDN3, EDNRA, EDNRB, F1SRB6, F2, F2R, F2RL1, F2RL3, GAL, GALR1, GALR3, GPER1, GPR37, GPR37L1, GRP, GRPR, HCRT, HCRTR1, HCRTR2, I3LTJ3, INSL3, KEL, LOC100515345, LOC100525396, MC1R, MC2R, MC3R, MC4R, MC5R, MCHR2, MLN, MLNR, NLN, NMB, NMBR, NMUR1, NMUR2, NPB, NPBWR1, NPBWR2, NPFF, NPFFR1, NPFFR2, NPS, NPSR1, NPW, NPY, NPY2R, NPY4R, NPY5R, NTS, NTSR1, NTSR2, OPRD1, OPRK1, OPRL1, OPRM1, OXT, OXTR, PDYN, PENK, PMCH, PNOC, POMC, PPBP, PPY, PRLH, PRLHR, PROK1, PROK2, PROKR1, PROKR2, PSAP, PYY, QRFP, QRFPR, RLN2, RLN3, RXFP1, RXFP2, RXFP3, RXFP4, SST, SSTR1, SSTR3, SSTR5, TAC1, TAC3, TACR1, TACR2, TACR3, TRH, TRHR, UTS2, UTS2B, UTS2R, XCL1, XCR1, XK